Organism: Brumicola nitratireducens FR1064. Proteins placed by automatic annotation (unreviewed entries).

Sub-pathway: isopentenyl diphosphate from 1-deoxy-D-xylulose 5-phosphate
Step 1 of 6: 1-deoxy-D-xylulose-5-phosphate reductoisomerase (EC 1.1.1.267). Genes: dxr (GNIT_2451, G4QI15)
  2-C-methyl-D-erythritol 4-phosphate + NADP(+) = 1-deoxy-D-xylulose 5-phosphate + NADPH + H(+) [RHEA:13717]
Step 2 of 6: 2-C-methyl-D-erythritol 4-phosphate cytidylyltransferase (EC 2.7.7.60). Genes: ispD (GNIT_2916, G4QMT0)
  2-C-methyl-D-erythritol 4-phosphate + CTP + H(+) = 4-CDP-2-C-methyl-D-erythritol + diphosphate [RHEA:13429]
Step 3 of 6: 4-(cytidine 5'-diphospho)-2-C-methyl-D-erythritol kinase (EC 2.7.1.148). Genes: ispE (GNIT_2144, G4QH64)
  4-CDP-2-C-methyl-D-erythritol + ATP = 4-CDP-2-C-methyl-D-erythritol 2-phosphate + ADP + H(+) [RHEA:18437]
Step 4 of 6: 2-C-methyl-D-erythritol 2,4-cyclodiphosphate synthase (EC 4.6.1.12). Genes: ispF (GNIT_2917, G4QMT1)
  4-CDP-2-C-methyl-D-erythritol 2-phosphate = 2-C-methyl-D-erythritol 2,4-cyclic diphosphate + CMP [RHEA:23864]
Step 5 of 6: (E)-4-hydroxy-3-methylbut-2-enyl-diphosphate synthase (flavodoxin) (EC 1.17.7.3). Genes: gcpE (GNIT_1024, G4QK39)
  (2E)-4-hydroxy-3-methylbut-2-enyl diphosphate + oxidized [flavodoxin] + H2O + 2 H(+) = 2-C-methyl-D-erythritol 2,4-cyclic diphosphate + reduced [flavodoxin] [RHEA:43604]
Step 6 of 6: 4-hydroxy-3-methylbut-2-enyl diphosphate reductase (EC 1.17.7.4). Genes: lytB (GNIT_1064, G4QG29)
  isopentenyl diphosphate + 2 oxidized [2Fe-2S]-[ferredoxin] + H2O = (2E)-4-hydroxy-3-methylbut-2-enyl diphosphate + 2 reduced [2Fe-2S]-[ferredoxin] + 2 H(+) [RHEA:24488]
  dimethylallyl diphosphate + 2 oxidized [2Fe-2S]-[ferredoxin] + H2O = (2E)-4-hydroxy-3-methylbut-2-enyl diphosphate + 2 reduced [2Fe-2S]-[ferredoxin] + 2 H(+) [RHEA:24825]

Pathway: isopentenyl diphosphate biosynthesis via DXP pathway (isoprenoid biosynthesis) in Brumicola nitratireducens FR1064.
